MapMan bin: Nutrient uptake > phosphorus assimilation > phosphate uptake > phosphate transporter trafficking factor (PHF1)
Species: Oryza brachyantha
Database: MapMan bin assignment (PLAZA 5.0)
Identifier: 25.3.2.3
Parent bin: Nutrient uptake > phosphorus assimilation > phosphate uptake

Genes assigned to this bin (2):
- LOC102700096 (SEC12-like protein 2)
- LOC102709294 (SEC12-like protein 1)
